Organism: Kockovaella imperatae. Proteins placed by automatic annotation (unreviewed entries).

Member: galactokinase (EC 2.7.1.6). Genes: BD324DRAFT_595190 (A0A1Y1U8A1)
  alpha-D-galactose + ATP = alpha-D-galactose 1-phosphate + ADP + H(+) [RHEA:13553]
Member: UDP-glucose--hexose-1-phosphate uridylyltransferase (EC 2.7.7.12). Genes: BD324DRAFT_615910 (A0A1Y1US46)
  alpha-D-galactose 1-phosphate + UDP-alpha-D-glucose = alpha-D-glucose 1-phosphate + UDP-alpha-D-galactose [RHEA:13989]
Member: UDP-glucose 4-epimerase (EC 5.1.3.2). Genes: BD324DRAFT_613488 (A0A1Y1UVC9)
  UDP-alpha-D-glucose = UDP-alpha-D-galactose [RHEA:22168]

Pathway: galactose metabolism (carbohydrate metabolism) in Kockovaella imperatae.
